Protein modification > phosphorylation > CAMK protein kinase superfamily > PEP carboxylase kinase (PPCK)
Chenopodium quinoa, MapMan bin assignment (MapMan store resource 546)

Identifier: 18.4.5.7
Parent bin: Protein modification > phosphorylation > CAMK protein kinase superfamily

Genes assigned to this bin (3):
- aur62004855-ra
- aur62015578-ra
- aur62040938-ra
